Selenocompound metabolism in Prevotella vespertina
Subsystem of 2608404.3 (emmamglass/ProbioticsAndWomensHealth), a genome-scale metabolic model of Prevotella vespertina. It holds 6 reactions and 15 genes.
The model file names no subsystems; reactions are grouped by the subsystem or pathway that their identifiers have in BiGG, VMH, KEGG or MetaCyc, so a group may be only a fragment of its pathway.
Identifiers like keu:S101446_01006 are KEGG genes, often of other species, which seem to stand in for this genome's matching genes.

1. ATP:selenate adenylyltransferase, EC 2.7.7.4
   Selenate + ATP <=> PPi + Adenylylselenate  (cytosol)
   Genes: keu:S101446_01006 or mfn:Ga0123462_0407 or aar:Acear_2132 or apb:SAR116_1532 or rpe:RPE_1761 or swp:swp_1589 or nde:NIDE0411

2. Selenocystathionine L-homocysteine-lyase (deaminating), EC 4.4.1.8
   Selenocystathionine + H2O <=> Selenohomocysteine + NH3 + Pyruvate  (cytosol)
   Genes: pmz:HMPREF0659_A5992

3. 5-methyltetrahydropteroyltri-L-glutamate:L-selenohomocysteine Se-methyltransferase, EC 2.1.1.13, 2.1.1.14
   5-Methyltetrahydropteroyltri-L-glutamate + Selenohomocysteine <=> Tetrahydropteroyltri-L-glutamate + Selenomethionine  (cytosol)
   Genes: pmz:HMPREF0659_A6783 or parc:CI960_12965 or daa:AKL17_2636

4. Selenomethionine methanethiol-lyase (deaminating), EC 4.4.1.1, 4.4.1.11
   Selenomethionine + H2O <=> Methaneselenol + NH3 + 2-Oxobutyrate  (cytosol)
   Genes: cbi:CLJ_B0032

5. methaneselenol:NADP+ oxidoreductase, EC 1.8.1.9
   Methylselenic acid + 2 NADPH + 3 H+ <=> Methaneselenol + 2 H2O + 2 NADP  (cytosol)
   Genes: tfa:BW733_11380 or mcht:MCHIJ_41150 or pje:CRM71_09350

6. Hydrogen selenide:NADP+ oxidoreductase, EC 1.8.1.-, 1.8.1.9
   Selenite + 3 NADPH + 4 H+ <=> Selenide + 3 H2O + 3 NADP  (cytosol)
   Genes: tfa:BW733_11380 or mcht:MCHIJ_41150 or pje:CRM71_09350